EMBL GEMs Pseudooceanicola marinus CECT 7751: Alternate Carbon Metabolism
Organism: Pseudooceanicola marinus CECT 7751
100 reactions and 88 genes.
The model file names no subsystems; reactions are grouped by the subsystem or pathway that their identifiers have in BiGG, VMH, KEGG or MetaCyc, so a group may be only a fragment of its pathway.

1. S-Propane-1,2-diol facilitated transport
   (S)-Propane-1,2-diol [extracellular space] ⇌ (S)-Propane-1,2-diol [cytosol]

2. Lacaldehyde reductase (S-propane-1,2-diol forming), EC 1.1.1.77
   H+ + L-Lactaldehyde + Nicotinamide adenine dinucleotide - reduced ⇌ (S)-Propane-1,2-diol + Nicotinamide adenine dinucleotide  (cytosol)
   Genes: WP_085889310.1

3. 2-dehydro-D-gluconate reductase (NADH)
   H+ + Nicotinamide adenine dinucleotide - reduced + 2-Dehydro-D-gluconate → D-Gluconate + Nicotinamide adenine dinucleotide  (cytosol)
   Genes: WP_085886373.1

4. 5-dehydro-D-gluconate reductase, EC 1.1.1.69
   5-Dehydro-D-gluconate + H+ + Nicotinamide adenine dinucleotide phosphate - reduced ⇌ D-Gluconate + Nicotinamide adenine dinucleotide phosphate  (cytosol)
   Genes: WP_085886783.1

5. 2-dehydro-D-gluconate reductase (NADPH), EC 1.1.1.215
   H+ + Nicotinamide adenine dinucleotide phosphate - reduced + 2-Dehydro-D-gluconate → D-Gluconate + Nicotinamide adenine dinucleotide phosphate  (cytosol)
   Genes: WP_085886373.1

6. 2hh24dd hydratase
   H2O + 2-Hydroxyhepta-2-4-dienedioate → 2,4-Dihydroxyhept-2-enedioate  (cytosol)
   Genes: WP_085887714.1

7. 2,4-dihydroxyhept-2-ene-1,7-dioic acid aldolase, EC 4.1.2.52
   2,4-Dihydroxyhept-2-enedioate → Pyruvate + Succinic semialdehyde  (cytosol)
   Genes: WP_085887717.1 or (WP_085886098.1 and WP_085887717.1)

8. 2-dehydro-3-deoxy-6-phosphogalactonate aldolase, EC 4.1.2.55
   2-Dehydro-3-deoxy-D-galactonate 6-phosphate ⇌ Glyceraldehyde 3-phosphate + Pyruvate  (cytosol)
   Genes: WP_085889768.1

9. Methylisocitrate lyase, EC 4.1.3.30
   Methylisocitrate ⇌ Pyruvate + Succinate  (cytosol)
   Genes: WP_085886962.1 or WP_085887218.1

10. 3-oxoacid CoA-transferase (Succinyl-CoA: 3-methylbutanoate)
   Succinyl-CoA + 3-Methylbutanoic acid ⇌ Succinate + Isovaleryl-CoA  (cytosol)
   Genes: WP_085889916.1

11. 4-methyl-2-oxopentaoate dehydrogenase (ferredoxin)
   4-Methyl-2-oxopentanoate + Coenzyme A + Ferredoxin (oxidized form 4:2) ⇌ CO2 + H+ + Isovaleryl-CoA + Ferredoxin (reduced form 4:2)  (cytosol)

12. 3-methyl-2-oxopentanoate dehydrogenase (ferredoxin)
   (S)-3-Methyl-2-oxopentanoate + Coenzyme A + Ferredoxin (oxidized form 4:2) ⇌ CO2 + H+ + 2-Methylbutanoyl-CoA + Ferredoxin (reduced form 4:2)  (cytosol)

13. Propanoyl-CoA: succinate CoA-transferase, EC 2.8.3.1
   Propanoyl-CoA + Succinate → Propionate (n-C3:0) + Succinyl-CoA  (cytosol)
   Genes: WP_085887917.1 or WP_085889916.1

14. Acetate-CoA ligase (ADP-forming), EC 6.2.1.13
   ATP + Coenzyme A + Propionate (n-C3:0) → ADP + Phosphate + Propanoyl-CoA  (cytosol)
   Genes: WP_085887348.1

15. 2-methylcitrate synthase, EC 2.3.3.5
   H2O + Oxaloacetate + Propanoyl-CoA → 2-Methylcitrate + Coenzyme A + H+  (cytosol)
   Genes: WP_085886193.1

16. 2-methylcitrate dehydratase, EC 4.2.1.79
   2-Methylcitrate → Cis-2-Methylaconitate + H2O  (cytosol)

17. 2-methylisocitrate dehydratase, EC 4.2.1.99
   Cis-2-Methylaconitate + H2O ⇌ Methylisocitrate  (cytosol)
   Genes: WP_085887063.1

18. Phosphate acetyltransferase, EC 2.3.1.8
   Phosphate + Propanoyl-CoA → Coenzyme A + Propanoyl phosphate  (cytosol)

19. Propionate kinase, EC 2.7.2.15
   ADP + Propanoyl phosphate ⇌ ATP + Propionate (n-C3:0)  (cytosol)
   Genes: WP_085886619.1

20. Methylmalonyl-CoA mutase
   Succinyl-CoA → (S)-Methylmalonyl-CoA  (cytosol)
   Genes: WP_085889390.1

21. Methylmalonyl-CoA decarboxylase, EC 4.1.1.9
   H+ + (S)-Methylmalonyl-CoA → CO2 + Propanoyl-CoA  (cytosol)

22. Methylmalonyl-CoA epimerase, EC 5.1.99.1
   (R)-Methylmalonyl-CoA ⇌ (S)-Methylmalonyl-CoA  (cytosol)
   Genes: WP_085887832.1 or WP_085888881.1

23. Methylmalonyl-CoA mutase, EC 5.4.99.2
   Succinyl-CoA → (R)-Methylmalonyl-CoA  (cytosol)
   Genes: WP_085889390.1

24. Arabinose-5-phosphate isomerase, EC 5.3.1.13
   D-Ribulose 5-phosphate ⇌ D-Arabinose 5-phosphate  (cytosol)
   Genes: WP_085890170.1

25. Alcohol dehydrogenase (methanol), EC 1.1.1.244
   Methanol + Nicotinamide adenine dinucleotide ⇌ Formaldehyde + H+ + Nicotinamide adenine dinucleotide - reduced  (cytosol)
   Genes: WP_085889310.1

26. Alcohol dehydrogenase (glycerol), EC 1.1.1.72
   D-Glyceraldehyde + H+ + Nicotinamide adenine dinucleotide - reduced ⇌ Glycerol + Nicotinamide adenine dinucleotide  (cytosol)
   Genes: WP_085887741.1 or WP_085890268.1

27. Glycerol kinase, EC 2.7.1.30
   ATP + Glycerol → ADP + Glycerol 3-phosphate + H+  (cytosol)
   Genes: WP_085889824.1

28. Glycerol-3-phosphate dehydrogenase (NADP), EC 1.1.1.94
   Glycerol 3-phosphate + Nicotinamide adenine dinucleotide phosphate ⇌ Dihydroxyacetone phosphate + H+ + Nicotinamide adenine dinucleotide phosphate - reduced  (cytosol)
   Genes: WP_085888785.1 or WP_085888926.1

29. Alkaline phosphatase, EC 3.1.3.2
   Dihydroxyacetone phosphate + H2O → Dihydroxyacetone + Phosphate  (cytosol)
   Genes: WP_085886851.1

30. Alcohol dehydrogenase (butanol), EC 1.1.1, 1.1.1.-
   Nicotinamide adenine dinucleotide + Butanol ⇌ Butanal + H+ + Nicotinamide adenine dinucleotide - reduced  (cytosol)
   Genes: WP_085887741.1 or WP_085889310.1

31. Aldehyde dehydrogenase (butanal, NAD)
   Butanal + H2O + Nicotinamide adenine dinucleotide → Butyrate (n-C4:0) + 2 H+ + Nicotinamide adenine dinucleotide - reduced  (cytosol)
   Genes: WP_085886874.1

32. Aldehyde dehydrogenase (phenylacetaldehyde, NAD), EC 1.2.1.5
   H2O + Nicotinamide adenine dinucleotide + Phenylacetaldehyde ⇌ 2 H+ + Nicotinamide adenine dinucleotide - reduced + Phenylacetic acid  (cytosol)
   Genes: WP_085886654.1

33. Phenylacetate-CoA ligase, EC 6.2.1.30
   ATP + Coenzyme A + Phenylacetic acid → AMP + Phenylacetyl-CoA + Diphosphate  (cytosol)
   Genes: WP_085888984.1

34. Ring 1,2-phenylacetyl-CoA epoxidase (NADPH)
   H+ + Nicotinamide adenine dinucleotide phosphate - reduced + O2 + Phenylacetyl-CoA → H2O + Nicotinamide adenine dinucleotide phosphate + Ring 1,2-epoxyphenylacetyl-CoA  (cytosol)

35. Ring 1,2-epoxyphenylacetyl-CoA isomerase (oxepin-CoA forming)
   Ring 1,2-epoxyphenylacetyl-CoA ⇌ 2-oxepin-2(3H)-ylideneacetyl-CoA  (cytosol)
   Genes: WP_085886911.1

36. Oxepin-CoA hydrolase/ 3-oxo-5,6-dehydrosuberyl-CoA semialdehyde dehydrogenase (NADP+)
   2-oxepin-2(3H)-ylideneacetyl-CoA + 2 H2O + Nicotinamide adenine dinucleotide phosphate → 3-oxo-5,6-dehydrosuberyl-CoA + 2 H+ + Nicotinamide adenine dinucleotide phosphate - reduced  (cytosol)

37. 3-oxo-5,6-dehydrosuberyl-CoA thiolase, EC 2.3.1.223
   3-oxo-5,6-dehydrosuberyl-CoA + Coenzyme A → 2,3-dehydroadipyl-CoA + Acetyl-CoA  (cytosol)
   Genes: WP_085886911.1 and WP_085888941.1

38. 2,3-dehydroadipyl-CoA hydratase, EC 4.2.1.17
   2,3-dehydroadipyl-CoA + H2O ⇌ (3S)-3-Hydroxyadipyl-CoA  (cytosol)
   Genes: WP_085886131.1 or WP_085889833.1

39. 3-hydroxyadipyl-CoA dehydrogenase (NAD+), EC 1.1.1.35
   (3S)-3-Hydroxyadipyl-CoA + Nicotinamide adenine dinucleotide ⇌ H+ + Nicotinamide adenine dinucleotide - reduced + 3-Oxoadipyl-CoA  (cytosol)

40. Aldehyde dehydrogenase (propanal, NADP)
   H2O + Nicotinamide adenine dinucleotide phosphate + Propanal → 2 H+ + Nicotinamide adenine dinucleotide phosphate - reduced + Propionate (n-C3:0)  (cytosol)
   Genes: WP_085888315.1

41. Allantoate amidohydrolase, EC 3.5.3.9
   Allantoate + 2 H+ + 2 H2O → CO2 + 2 Ammonium + (-)-Ureidoglycolate  (cytosol)
   Genes: WP_085886525.1 or WP_085888994.1

42. L-fucose isomerase, EC 5.3.1.3
   D Arabinose ⇌ D-Ribulose  (cytosol)
   Genes: WP_085889707.1

43. 3,5-cyclic-nucleotide phosphodiesterase
   H2O + Cyclic diguanosine monophosphate → H+ + 5-Phosphoguanylyl(3->5)guanosine  (cytosol)
   Genes: WP_085888186.1 or WP_085888744.1 or WP_085888993.1 or WP_085889646.1 or WP_085890194.1

44. Cytidine hydrolase, EC 3.2.2.8
   Cytidine + H2O → Cytosine + D-Ribose  (cytosol)
   Genes: WP_085890034.1

45. Ribokinase, EC 2.7.1.15
   ATP + D-Ribose → ADP + H+ + Alpha-D-Ribose 5-phosphate  (cytosol)
   Genes: WP_085888670.1 or WP_085889553.1 or WP_085889684.1 or WP_085889997.1

46. Phosphopentomutase, EC 5.4.2, 5.4.2.2, 5.4.2.7
   Alpha-D-Ribose 1-phosphate ⇌ Alpha-D-Ribose 5-phosphate  (cytosol)
   Genes: WP_085886256.1 or WP_085888903.1

47. Deoxyribokinase, EC 2.7.1.15
   ATP + Deoxyribose → 2-Deoxy-D-ribose 5-phosphate + ADP + H+  (cytosol)
   Genes: WP_085889553.1 or WP_085889997.1

48. Deoxyribose-phosphate aldolase, EC 4.1.2.4
   2-Deoxy-D-ribose 5-phosphate → Acetaldehyde + Glyceraldehyde 3-phosphate  (cytosol)
   Genes: WP_085889718.1

49. Aldehyde dehydrogenase (acetaldehyde, NAD), EC 1.2.1.5
   Acetaldehyde + H2O + Nicotinamide adenine dinucleotide → Acetate + 2 H+ + Nicotinamide adenine dinucleotide - reduced  (cytosol)
   Genes: WP_085886874.1 or WP_085888315.1 or WP_085888685.1 or WP_085888780.1 or WP_085889770.1 or WP_085889781.1

50. Aldehyde dehydrogenase (acetaldehyde, NADP), EC 1.2.1.5
   Acetaldehyde + H2O + Nicotinamide adenine dinucleotide phosphate → Acetate + 2 H+ + Nicotinamide adenine dinucleotide phosphate - reduced  (cytosol)
   Genes: WP_085888315.1

51. Phosphopentomutase 2 (deoxyribose), EC 5.4.2.7
   2-Deoxy-D-ribose 1-phosphate ⇌ 2-Deoxy-D-ribose 5-phosphate  (cytosol)
   Genes: WP_085886256.1

52. Fatty acid oxidation (Butanoyl-CoA )
   Butanoyl-CoA + Flavin adenine dinucleotide oxidized + H2O + Nicotinamide adenine dinucleotide → Acetoacetyl-CoA + Flavin adenine dinucleotide reduced + H+ + Nicotinamide adenine dinucleotide - reduced  (cytosol)
   Genes: WP_085889833.1 and WP_085889835.1

53. Beta-fructofuranosidase, EC 3.2.1.26
   H2O + Sucrose 6-phosphate → D-Fructose + D-Glucose 6-phosphate  (cytosol)

54. Hexokinase (D-fructose:ATP), EC 2.7.1.4
   ATP + D-Fructose → ADP + D-Fructose 6-phosphate + H+  (cytosol)
   Genes: WP_085888048.1

55. Phosphoglucomutase, EC 5.4.2.5
   D-Glucose 1-phosphate ⇌ D-Glucose 6-phosphate  (cytosol)
   Genes: WP_085888903.1 or WP_085888904.1

56. Glycerol-2-phosphate phosphatase, EC 3.1.3.19
   Glycerol 2-phosphate + H2O → Glycerol + Phosphate  (cytosol)
   Genes: WP_085885996.1

57. Galactarate dehydratase, EC 4.2.1.42
   D-Galactarate → 5-Dehydro-4-deoxy-D-glucarate + H2O  (cytosol)

58. 5-dehydro-4-deoxyglucarate aldolase, EC 4.1.2.20
   5-Dehydro-4-deoxy-D-glucarate → 2-Hydroxy-3-oxopropanoate + Pyruvate  (cytosol)
   Genes: WP_085887723.1

59. Tartronate semialdehyde reductase, EC 1.1.1.60
   2-Hydroxy-3-oxopropanoate + H+ + Nicotinamide adenine dinucleotide - reduced ⇌ (R)-Glycerate + Nicotinamide adenine dinucleotide  (cytosol)
   Genes: WP_085886873.1

60. L-galactonate oxidoreductase, EC 1.1.1.
   L-Galactonate + Nicotinamide adenine dinucleotide → H+ + Nicotinamide adenine dinucleotide - reduced + D-Tagaturonate  (cytosol)
   Genes: WP_085888699.1

61. Glucuronate isomerase (D-galacturonate), EC 5.3.1.12
   D-Galacturonate ⇌ D-Tagaturonate  (cytosol)

62. Galactonate dehydratase, EC 4.2.1.6
   D-Galactonate → 2-Dehydro-3-deoxy-D-galactonate + H2O  (cytosol)
   Genes: WP_085889352.1 or WP_085889768.1

63. 2-dehydro-3-deoxygalactonokinase, EC 2.7.1.58
   2-Dehydro-3-deoxy-D-galactonate + ATP → 2-Dehydro-3-deoxy-D-galactonate 6-phosphate + ADP + H+  (cytosol)
   Genes: WP_085889769.1

64. Galactokinase, EC 2.7.1.6
   ATP + D-Galactose ⇌ ADP + Alpha-D-Galactose 1-phosphate + H+  (cytosol)

65. UDPglucose--hexose-1-phosphate uridylyltransferase, EC 2.7.7.12
   Alpha-D-Galactose 1-phosphate + UDPglucose ⇌ D-Glucose 1-phosphate + UDPgalactose  (cytosol)

66. UDPglucose 4-epimerase, EC 5.1.3.2
   UDPglucose ⇌ UDPgalactose  (cytosol)
   Genes: WP_085887706.1 or WP_085888570.1 or WP_085888890.1 or WP_085889597.1

67. Aldose-1-epimerase, EC 5.1.3.3
   Beta D-Galactose → D-Galactose  (periplasm)
   Genes: WP_085889766.1

68. Glucuronate isomerase (D-glucuronate), EC 5.3.1.12
   D-Glucuronate ⇌ D-Fructuronate  (cytosol)

69. Mannonate oxidoreductase, EC 1.1.1.57
   D-Mannonate + Nicotinamide adenine dinucleotide ⇌ D-Fructuronate + H+ + Nicotinamide adenine dinucleotide - reduced  (cytosol)
   Genes: WP_085889782.1

70. Hydroxypyruvate reductase (NADH), EC 1.1.1.81
   H+ + Hydroxypyruvate + Nicotinamide adenine dinucleotide - reduced → (R)-Glycerate + Nicotinamide adenine dinucleotide  (cytosol)
   Genes: WP_085886373.1 or WP_085887225.1 or WP_085889401.1 or WP_085889672.1 or WP_085889906.1

71. Hydroxypyruvate reductase (NADPH), EC 1.1.1.81
   H+ + Hydroxypyruvate + Nicotinamide adenine dinucleotide phosphate - reduced → (R)-Glycerate + Nicotinamide adenine dinucleotide phosphate  (cytosol)
   Genes: WP_085886373.1 or WP_085887225.1 or WP_085889401.1

72. B-galactosidase, EC 3.2.1.23
   H2O + Lactose → D-Galactose + D-Glucose  (periplasm)

73. Lactaldehyde dehydrogenase, EC 1.2.1.22
   H2O + L-Lactaldehyde + Nicotinamide adenine dinucleotide → 2 H+ + L-Lactate + Nicotinamide adenine dinucleotide - reduced  (cytosol)
   Genes: WP_085886874.1 or WP_085888315.1 or WP_085890268.1

74. Maltodextrin glucosidase (maltoheptaose), EC 3.2.1.20
   H2O + Maltoheptaose → D-Glucose + Maltohexaose  (cytosol)
   Genes: WP_085889820.1

75. Maltodextrin glucosidase (maltohexaose), EC 3.2.1.20
   H2O + Maltohexaose → D-Glucose + Maltopentaose  (cytosol)
   Genes: WP_085889820.1

76. Maltodextrin glucosidase (maltopentaose), EC 3.2.1.74
   H2O + Maltopentaose → D-Glucose + Maltotetraose  (cytosol)
   Genes: WP_085889820.1

77. Maltodextrin glucosidase (maltotetraose)
   H2O + Maltotetraose → D-Glucose + Maltotriose  (cytosol)
   Genes: WP_085889820.1

78. Maltodextrin glucosidase (maltotriose), EC 3.2.1.20
   H2O + Maltotriose → D-Glucose + Maltose  (cytosol)
   Genes: WP_085889820.1

79. Maltose trehalose isomerase, EC 5.4.99.16
   Trehalose ⇌ Maltose  (cytosol)
   Genes: WP_085888294.1

80. D-mannonate hydrolyase, EC 4.2.1.8
   D-Mannonate → 2-Dehydro-3-deoxy-D-gluconate + H2O  (cytosol)

81. 2-oxopent-4-enoate hydratase, EC 4.2.1.80
   H2O + 2-Oxopent-4-enoate → 4-Hydroxy-2-oxopentanoate  (cytosol)
   Genes: WP_085887714.1

82. 4-hydroxy-2-oxopentanoate aldolase, EC 4.1.3.39
   4-Hydroxy-2-oxopentanoate → Acetaldehyde + Pyruvate  (cytosol)

83. Phosphoglycolate phosphatase, EC 3.1.3.18
   2-Phosphoglycolate + H2O → Glycolate + Phosphate  (cytosol)
   Genes: WP_085888433.1 or WP_085889826.1

84. Glycolate oxidase
   Glycolate + Ubiquinone-8 → Glyoxylate + Ubiquinol-8  (cytosol)
   Genes: (WP_085889157.1 and WP_085889285.1) or (WP_085889156.1 and WP_085889157.1 and WP_085889285.1)

85. Glycolate oxidase
   Glycolate + Menaquinone 8 → Glyoxylate + Menaquinol 8  (cytosol)
   Genes: (WP_085889157.1 and WP_085889285.1) or (WP_085889156.1 and WP_085889157.1 and WP_085889285.1)

86. Glycolate oxidase
   2-Demethylmenaquinone 8 + Glycolate → 2-Demethylmenaquinol 8 + Glyoxylate  (cytosol)
   Genes: (WP_085889157.1 and WP_085889285.1) or (WP_085889156.1 and WP_085889157.1 and WP_085889285.1)

87. Phosphomannomutase, EC 5.4.2.8
   D-Mannose 1-phosphate ⇌ D-Mannose 6-phosphate  (cytosol)
   Genes: WP_085888903.1

88. Sucrose hydrolyzing enzyme, EC 3.2.1.48
   H2O + Sucrose → D-Fructose + D-Glucose  (cytosol)
   Genes: WP_085889820.1

89. Uridine hydrolase, EC 3.2.2.3
   H2O + Uridine → D-Ribose + Uracil  (cytosol)
   Genes: WP_085890034.1

90. Xylose isomerase, EC 5.3.1.5
   D-Xylose ⇌ D-Xylulose  (cytosol)

91. Xylulokinase, EC 2.7.1.17
   ATP + D-Xylulose → ADP + H+ + D-Xylulose 5-phosphate  (cytosol)
   Genes: WP_085886322.1 or WP_085886832.1

92. L-ribulose-phosphate 4-epimerase, EC 5.1.3.4
   L-Ribulose 5-phosphate ⇌ D-Xylulose 5-phosphate  (cytosol)
   Genes: WP_085887297.1 or WP_085888551.1

93. L-xylulokinase, EC 2.7.1.53
   ATP + L-Xylulose → ADP + H+ + L-Xylulose 5-phosphate  (cytosol)

94. L-xylulose 5-phosphate 3-epimerase, EC 5.1.3.22
   L-Xylulose 5-phosphate → L-Ribulose 5-phosphate  (cytosol)

95. Formyl-CoA Transferase, EC 2.8.3.16
   Formyl-CoA + Oxalate ⇌ Formate + Oxalyl-CoA  (cytosol)
   Genes: WP_085886192.1

96. Oxalyl-CoA decarboxylase, EC 4.1.1.8
   H+ + Oxalyl-CoA → CO2 + Formyl-CoA  (cytosol)

97. Gamma-glutamyl-gamma aminobutyric acid dehydrogenase, EC 1.2.1.-
   Gamma-glutamyl-gamma-butyraldehyde + H2O + Nicotinamide adenine dinucleotide phosphate ⇌ Gamma-glutamyl-gamma aminobutyric acid + 2 H+ + Nicotinamide adenine dinucleotide phosphate - reduced  (cytosol)
   Genes: WP_085889770.1 or WP_085889781.1

98. Gamma-glutamyl-gamma-aminobutyric acid hydrolase, EC 3.5.1.94
   Gamma-glutamyl-gamma aminobutyric acid + H2O → 4-Aminobutanoate + L-Glutamate  (cytosol)
   Genes: WP_085888453.1

99. Gamma glutamyl putrescine synthase, EC 6.3.1.11
   ATP + L-Glutamate + Putrescine → ADP + Gamma-glutamyl-putrescine + H+ + Phosphate  (cytosol)
   Genes: WP_085886017.1 or WP_085886019.1

100. Gamma glutamyl putrescine oxidase
   Gamma-glutamyl-putrescine + H2O + O2 → Gamma-glutamyl-gamma-butyraldehyde + Hydrogen peroxide + Ammonium  (cytosol)
   Genes: WP_085886171.1